MapMan bin: Nucleotide metabolism > purines > catabolism > allantoinase
Species: Anthoceros agrestis
Database: MapMan bin assignment (PLAZA 5.0)
Identifier: 6.1.5.7
Parent bin: Nucleotide metabolism > purines > catabolism

Genes assigned to this bin (1):
- AagrBONN_evm.TU.Sc2ySwM_344.2129
